KBase model GCF_000196855.1: Exchange and demand reactions
Organism: Leuconostoc gasicomitatum LMG 18811
85 reactions.

Boundary reactions, extracellular space, leaves the system: Gly-Gln; ARSENOBETAINE; Amylotriose; GLCN; BET; Gly-Cys; D-Mannitol; L-methionine R-oxide; Gly-Met; Spermidine; Maltohexaose; gly-asp-L; N-Acetyl-D-glucosamine; CELB; Butyro-betaine; Gly-Phe; Ornithine; Thyminose; Glycerol-3-phosphate; Thiamin; D-Methionine; Sorbitol; Hg2+; Sucrose; Maltose; Ala-His; Uracil; Ursin; Cys-Gly; L-Glutamine; Ala-Gln; Cd2+; BIOT; L-alanylglycine; Ala-Leu; L-Methionine S-oxide; GLUM; L-Arabinose; Pb; L-Methionine; CO2; L-Arginine; Gly-Tyr; Galactose; ala-L-asp-L; Gly-Leu; ala-L-glu-L; L-Lysine; gly-glu-L; met-L-ala-L; Xylose; 4-Hydroxy-benzylalcohol; D-Ribose; gly-pro-L; Glycerol; Putrescine; TRHL; Salicin; Dulcose; D-Mannose; Nicotinamide ribonucleotide; HYXN; ala-L-Thr-L; crotonobetaine; gly-asn-L; D-Fructose.

Boundary reactions, extracellular space, both ways: Ni2+; Ca2+; O2; H+; Sulfate; Mn2+; Cl-; fe3; K+; Co2+; Phosphate; Cu2+; Zn2+; Mg; D-Glucose; NH3; Na+; H2O.

Boundary reactions, cytosol, leaves the system: Biomass.